# Protein translocation > peroxisome > importomer translocation system > cargo-receptor docking complex > component Pex14

Organism: Triticum aestivum
Source: MapMan bin assignment (PLAZA 5.0)

Genes assigned to this bin (9):
- LOC123059867 (peroxisomal membrane protein PEX14)
- LOC123068242 (peroxisomal membrane protein PEX14)
- LOC123069456 (peroxisomal membrane protein PEX14)
- LOC123076803 (peroxisomal membrane protein PEX14)
- LOC123102351 (peroxisomal membrane protein PEX14)
- LOC123148053 (peroxisomal membrane protein PEX14)
- LOC123179747 (peroxisomal membrane protein PEX14)
- LOC123183239 (peroxisomal membrane protein PEX14)
- LOC123183847 (peroxisomal membrane protein PEX14)

Identifier: 23.4.1.2.2
Parent bin: Protein translocation > peroxisome > importomer translocation system > cargo-receptor docking complex
